Pathway: Degradation of flavonoids - Ferriphaselus amnicola
KEGG pathway fam00946
Organism: Ferriphaselus amnicola (Prokaryotes > Bacteria > Betaproteobacteria > Ferriphaselus)
Genes are placed on KEGG's reference pathway by orthology. The organism may not use every step.
Only part of this genome's gene assignments is listed here.
Class: Metabolism > Biosynthesis of other secondary metabolites

Reactions
  Daidzin => Daidzein. Daidzin + H2O <=> Daidzein + beta-D-Glucose (R13051, EC 3.2.1.21). Catalysed by beta-glucosidase: OYT1_ch1176.
  Genistin => Genistein. Genistin + H2O <=> Genistein + beta-D-Glucose (R13052, EC 3.2.1.21). Catalysed by beta-glucosidase: OYT1_ch1176.
  Isoquercitrin => Quercetin. Isoquercitrin + H2O <=> Quercetin + beta-D-Glucose (R13065, EC 3.2.1.21). Catalysed by beta-glucosidase: OYT1_ch1176.
  Naringenin 7-O-beta-D-glucoside => Naringenin. Naringenin 7-O-beta-D-glucoside + H2O <=> Naringenin + beta-D-Glucose (R13081, EC 3.2.1.21). Catalysed by beta-glucosidase: OYT1_ch1176.
